Organism: Streptomyces paradoxus. Proteins placed by automatic annotation (unreviewed entries).

Member: tRNA (guanine(46)-N(7))-methyltransferase (EC 2.1.1.33). Genes: trmB (HNR57_007904, A0A7W9TK98)
  guanosine(46) in tRNA + S-adenosyl-L-methionine = N(7)-methylguanosine(46) in tRNA + S-adenosyl-L-homocysteine [RHEA:42708]

Pathway: N(7)-methylguanine-tRNA biosynthesis (trna modification) in Streptomyces paradoxus.
